Nucleotide metabolism > purines > extracellular ATP
Zostera marina, MapMan bin assignment (PLAZA 5.0)

Identifier: 6.1.6
Parent bin: Nucleotide metabolism > purines
Child terms with annotated genes: Nucleotide metabolism > purines > extracellular ATP > ATP exporter (ANT1) (1); Nucleotide metabolism > purines > extracellular ATP > apyrase (APY) (1); Nucleotide metabolism > purines > extracellular ATP > adenosine proton symporter (ENT3) (4); Nucleotide metabolism > purines > extracellular ATP > nucleoside hydrolase (NSH3) (4); Nucleotide metabolism > purines > extracellular ATP > adenine uptake transporter (AZG) (1)

Nucleotide metabolism > purines > extracellular ATP > ATP exporter (ANT1) (1):
Zosma04g03380

Nucleotide metabolism > purines > extracellular ATP > apyrase (APY) (1):
Zosma06g17170

Nucleotide metabolism > purines > extracellular ATP > adenosine proton symporter (ENT3) (4):
Zosma01g39110 Zosma03g32450 Zosma03g32470 Zosma05g01180

Nucleotide metabolism > purines > extracellular ATP > nucleoside hydrolase (NSH3) (4):
Zosma02g25570, Zosma02g25620, Zosma02g24360, Zosma02g05570

Nucleotide metabolism > purines > extracellular ATP > adenine uptake transporter (AZG) (1):
Zosma01g19210
